Renal cell carcinoma - Odobenus rosmarus divergens (Pacific walrus)
KEGG pathway oro05211
Organism: Odobenus rosmarus divergens (Pacific walrus) (Eukaryotes > Animals > Mammals > Carnivora)
The steps and any description are KEGG's general ones. This genome's genes are matched to them by orthology.
Class: Human Diseases > Cancer: specific types

[Interactions and regulation (reference wiring, genes placed by orthology)]
EP300/CREBBP binds HIF1A/EPAS1.
HIF1A/EPAS1 induces expression of SLC2A1, VEGFA, TGFB1/TGFB2/TGFB3, PDGFB and TGFA.
EGLN3/EGLN2/EGLN1 activates HIF1A/EPAS1.
ARNT/ARNT2 binds HIF1A/EPAS1.
HGF activates MET.
MET activates GAB1 by phosphorylation.
MET activates GRB2.
GRB2 activates SOS1/SOS2.
GAB1 activates PIK3CA group (PIK3CA, PIK3CB, PIK3CD, PIK3R1, PIK3R2, PIK3R3), CRKL/CRK, PTPN11/101374328 [PTPN11] and GRB2.
PTPN11/101374328 [PTPN11] acts indirectly on MAPK1/MAPK3.
MAPK1/MAPK3 activates ETS1 and JUN by phosphorylation.
CRKL/CRK activates RAPGEF1.
RAPGEF1 activates RAP1A/RAP1B.
PIK3CA group acts indirectly on AKT2/AKT3/AKT1.
AKT2/AKT3/AKT1 inhibits BAD.
BRAF/RAF1/ARAF activates MAP2K1/MAP2K2 by phosphorylation.
MAP2K1/MAP2K2 activates MAPK1/MAPK3 by phosphorylation.
RAC1/101366544 [RAC1] activates PAK1 group (PAK1, PAK2, PAK3, PAK4, PAK5, PAK6).
CDC42 activates PAK1 group.
Fumarate inhibits EGLN3/EGLN2/EGLN1.

[Genes]
PIK3CA (101370689): phosphatidylinositol 4,5-bisphosphate 3-kinase catalytic subunit alpha isoform [K00922; EC 2.7.1.153]
PIK3CB (101385241): phosphatidylinositol 4,5-bisphosphate 3-kinase catalytic subunit beta isoform isoform X1 [K00922; EC 2.7.1.153]
PIK3CD (101385267): phosphatidylinositol 4,5-bisphosphate 3-kinase catalytic subunit delta isoform [K00922; EC 2.7.1.153]
FH (101363872): fumarate hydratase, mitochondrial [K01679; EC 4.2.1.2]
BAD (101375422): bcl2-associated agonist of cell death [K02158]
PIK3R1 (101370100): phosphatidylinositol 3-kinase regulatory subunit alpha isoform X1 [K02649]
PIK3R2 (101371800): phosphatidylinositol 3-kinase regulatory subunit beta [K02649]
PIK3R3 (101374787): phosphatidylinositol 3-kinase regulatory subunit gamma [K02649]
ETS1 (101372127): protein C-ets-1 isoform X1 [K02678]
101367134: GTPase HRas-like [K02833]
HRAS (101372786): GTPase HRas isoform X1 [K02833]
SOS1 (101369947): son of sevenless homolog 1 isoform X1 [K03099]
SOS2 (101385114): son of sevenless homolog 2 isoform X1 [K03099]
RBX1 (101363104): E3 ubiquitin-protein ligase RBX1 isoform X1 [K03868; EC 2.3.2.32]
CUL2 (101374279): cullin-2 [K03870]
101379527: LOW QUALITY PROTEIN: cullin-2-like [K03870]
VHL (101370163): von Hippel-Lindau disease tumor suppressor isoform X1 [K03871]
ELOC (101365614): transcription elongation factor B polypeptide 1 [K03872]
ELOB (101379627): transcription elongation factor B polypeptide 2 [K03873]
RAP1A (101375466): ras-related protein Rap-1A [K04353]
GRB2 (101362094): growth factor receptor-bound protein 2 isoform X1 [K04364]
BRAF (101377465): serine/threonine-protein kinase B-raf [K04365; EC 2.7.11.1]
RAF1 (101372149): RAF proto-oncogene serine/threonine-protein kinase isoform X2 [K04366; EC 2.7.11.1]
MAP2K1 (101365373): dual specificity mitogen-activated protein kinase kinase 1 isoform X1 [K04368; EC 2.7.12.2]
MAP2K2 (101376586): dual specificity mitogen-activated protein kinase kinase 2 [K04369; EC 2.7.12.2]
MAPK1 (101372573): mitogen-activated protein kinase 1 isoform X1 [K04371; EC 2.7.11.24]
MAPK3 (101382213): mitogen-activated protein kinase 3 isoform X1 [K04371; EC 2.7.11.24]
101366544: LOW QUALITY PROTEIN: ras-related C3 botulinum toxin substrate 1-like [K04392]
RAC1 (101378519): ras-related C3 botulinum toxin substrate 1 isoform X1 [K04392]
CDC42 (101364638): cell division control protein 42 homolog isoform X1 [K04393]
PAK1 (101365642): serine/threonine-protein kinase PAK 1 [K04409; EC 2.7.11.1]
PAK2 (101369067): serine/threonine-protein kinase PAK 2 [K04410; EC 2.7.11.1]
CRKL (101369015): crk-like protein [K04438]
CRK (101384062): adapter molecule crk isoform X1 [K04438]
JUN (101368207): transcription factor AP-1 isoform X1 [K04448]
AKT2 (101374757): RAC-beta serine/threonine-protein kinase isoform X1 [K04456; EC 2.7.11.1]
AKT3 (101382320): RAC-gamma serine/threonine-protein kinase isoform X1 [K04456; EC 2.7.11.1]
AKT1 (101383166): RAC-alpha serine/threonine-protein kinase isoform X1 [K04456; EC 2.7.11.1]
EP300 (101362815): histone acetyltransferase p300 [K04498; EC 2.3.1.48]
CREBBP (101386879): CREB-binding protein isoform X1 [K04498; EC 2.3.1.48]
MET (101365730): hepatocyte growth factor receptor [K05099; EC 2.7.10.1]
VEGFA (101363442): vascular endothelial growth factor A [K05448]
HGF (101373766): hepatocyte growth factor isoform X1 [K05460]
PAK3 (101367940): serine/threonine-protein kinase PAK 3 isoform X1 [K05733; EC 2.7.11.1]
PAK4 (101384125): serine/threonine-protein kinase PAK 4 isoform X1 [K05734; EC 2.7.11.1]
PAK6 (101373249): serine/threonine-protein kinase PAK 6 isoform X1 [K05735; EC 2.7.11.1]
PAK5 (101362594): serine/threonine-protein kinase PAK 7 [K05736; EC 2.7.11.1]
RAPGEF1 (101367883): rap guanine nucleotide exchange factor 1 [K06277]
CDKN1A (101375107): cyclin-dependent kinase inhibitor 1 [K06625]
PTPN11 (101368461): tyrosine-protein phosphatase non-receptor type 11 [K07293; EC 3.1.3.48]
101374328: tyrosine-protein phosphatase non-receptor type 11-like [K07293; EC 3.1.3.48]
SLC2A1 (101365014): solute carrier family 2, facilitated glucose transporter member 1 [K07299]
KRAS (101370458): GTPase KRas isoform X2 [K07827]
NRAS (101363525): GTPase NRas [K07828]
RAP1B (101383971): ras-related protein Rap-1b isoform X1 [K07836]
HIF1A (101374637): hypoxia-inducible factor 1-alpha isoform X1 [K08268]
TGFA (101384783): protransforming growth factor alpha isoform X1 [K08774]
ARAF (101372839): serine/threonine-protein kinase A-Raf [K08845; EC 2.7.11.1]
EPAS1 (101362839): endothelial PAS domain-containing protein 1 [K09095]
ARNT (101371497): aryl hydrocarbon receptor nuclear translocator isoform X1 [K09097]
TFE3 (101384968): transcription factor E3 isoform X1 [K09105]
EGLN3 (101367839): egl nine homolog 3 isoform X1 [K09592; EC 1.14.11.29]
EGLN2 (101368021): egl nine homolog 2 [K09592; EC 1.14.11.29]
EGLN1 (101377787): egl nine homolog 1 [K09592; EC 1.14.11.29]
GAB1 (101380995): GRB2-associated-binding protein 1 [K09593]
101371328: folliculin [K09594]
FLCN (101376827): folliculin [K09594]
PRCC (101375083): proline-rich protein PRCC [K13105]
TGFB1 (101385166): transforming growth factor beta-1 [K13375]
TGFB2 (101380860): transforming growth factor beta-2 isoform X1 [K13376]
TGFB3 (101364584): transforming growth factor beta-3 [K13377]
ARNT2 (101382914): aryl hydrocarbon receptor nuclear translocator 2 [K15589]
PDGFB (101370194): platelet-derived growth factor subunit B isoform X2 [K17386]
